MapMan bin: RNA biosynthesis > RNA polymerase II-dependent transcription > transcription initiation > TFIIh basal transcription factor complex > core module > component SSL2/XPB
Species: Populus trichocarpa
Database: MapMan bin assignment (PLAZA 5.0)
Identifier: 15.3.3.5.1.3
Parent bin: RNA biosynthesis > RNA polymerase II-dependent transcription > transcription initiation > TFIIh basal transcription factor complex > core module

Genes assigned to this bin (1):
- LOC7472752 (general transcription and DNA repair factor IIH helicase subunit XPB1)
